L-threonine degradation via oxydo-reductase pathway in Streptomyces asoensis

Class: Amino-acid degradation. Proteins placed by automatic annotation (unreviewed entries).

Sub-pathway: glycine from L-threonine
Step 1 of 2: L-threonine 3-dehydrogenase (EC 1.1.1.103). Genes: tdh (G9272_38115, A0A6M4X5C4)
  L-threonine + NAD(+) = (2S)-2-amino-3-oxobutanoate + NADH + H(+) [RHEA:13161]
Step 2 of 2: glycine C-acetyltransferase (EC 2.3.1.29). Genes: kbl (G9272_38120, A0A6M4WXW4)
  glycine + acetyl-CoA = (2S)-2-amino-3-oxobutanoate + CoA [RHEA:20736]
